Galactose metabolism in Micromonospora sediminicola

Class: Carbohydrate metabolism. Proteins placed by automatic annotation (unreviewed entries).

Member: galactokinase (EC 2.7.1.6). Genes: galK (GA0070622_5990, A0A1A9BI76)
  alpha-D-galactose + ATP = alpha-D-galactose 1-phosphate + ADP + H(+) [RHEA:13553]
Member: UDP-glucose--hexose-1-phosphate uridylyltransferase (EC 2.7.7.12). Genes: GA0070622_1438 (A0A1A9B6E4)
  alpha-D-galactose 1-phosphate + UDP-alpha-D-glucose = alpha-D-glucose 1-phosphate + UDP-alpha-D-galactose [RHEA:13989]
Member: UDP-glucose 4-epimerase (EC 5.1.3.2). Genes: GA0070622_2843 (A0A1A9B8H8), GA0070622_5989 (A0A1A9BJ25)
  UDP-alpha-D-glucose = UDP-alpha-D-galactose [RHEA:22168]
